Phenylalanine, tyrosine and tryptophan biosynthesis - Rothia aeria
KEGG pathway raj00400
Organism: Rothia aeria (Prokaryotes > Bacteria > Actinomycetota > Rothia)
Derived from the reference map by orthology, which does not show that the pathway is active here.
Class: Metabolism > Amino acid metabolism

## Shikimate pathway, phosphoenolpyruvate + erythrose-4P => chorismate (module M00022, complete in this genome)
(1) Phosphoenolpyruvate + D-Erythrose 4-phosphate => 2-Dehydro-3-deoxy-D-arabino-heptonate 7-phosphate. Phosphoenolpyruvate + D-Erythrose 4-phosphate + H2O <=> 2-Dehydro-3-deoxy-D-arabino-heptonate 7-phosphate + Orthophosphate (R01826, EC 2.5.1.54). Catalysed by 3-deoxy-7-phosphoheptulonate synthase: RA11412_1382.
(2) 2-Dehydro-3-deoxy-D-arabino-heptonate 7-phosphate => 3-Dehydroquinate. 2-Dehydro-3-deoxy-D-arabino-heptonate 7-phosphate <=> 3-Dehydroquinate + Orthophosphate (R03083, EC 4.2.3.4). Catalysed by 3-dehydroquinate synthase: RA11412_1885.
(3) 3-Dehydroquinate <=> 3-Dehydroshikimate. 3-Dehydroquinate <=> 3-Dehydroshikimate + H2O (R03084, EC 4.2.1.10). Catalysed by 3-dehydroquinate dehydratase II: RA11412_0901.
(4) 3-Dehydroshikimate <=> Shikimate. Shikimate + NADP+ <=> 3-Dehydroshikimate + NADPH + H+ (R02413, EC 1.1.1.25). Catalysed by shikimate dehydrogenase: RA11412_0499.
(5) Shikimate => Shikimate 3-phosphate. ATP + Shikimate <=> ADP + Shikimate 3-phosphate (R02412, EC 2.7.1.71). Catalysed by shikimate kinase: RA11412_1887.
(6) Shikimate 3-phosphate <=> 5-O-(1-Carboxyvinyl)-3-phosphoshikimate. Phosphoenolpyruvate + Shikimate 3-phosphate <=> Orthophosphate + 5-O-(1-Carboxyvinyl)-3-phosphoshikimate (R03460, EC 2.5.1.19). Catalysed by 3-phosphoshikimate 1-carboxyvinyltransferase: RA11412_2265.
(7) 5-O-(1-Carboxyvinyl)-3-phosphoshikimate => Chorismate. 5-O-(1-Carboxyvinyl)-3-phosphoshikimate <=> Chorismate + Orthophosphate (R01714, EC 4.2.3.5). Catalysed by chorismate synthase: RA11412_1888.

## Tryptophan biosynthesis, chorismate => tryptophan (module M00023, partly present)
(1) Chorismate => Anthranilate. Chorismate + Ammonia <=> Anthranilate + Pyruvate + H2O (R00985, EC 4.1.3.27). Catalysed by anthranilate synthase component I: RA11412_1634. Alternatively: Chorismate + L-Glutamine <=> Anthranilate + Pyruvate + L-Glutamate (R00986, EC 4.1.3.27). Catalysed by anthranilate synthase component I: RA11412_1634.
(2) Anthranilate <=> N-(5-Phospho-D-ribosyl)anthranilate. N-(5-Phospho-D-ribosyl)anthranilate + Diphosphate <=> Anthranilate + 5-Phospho-alpha-D-ribose 1-diphosphate (R01073, EC 2.4.2.18). Catalysed by anthranilate phosphoribosyltransferase: RA11412_1811.
(3) N-(5-Phospho-D-ribosyl)anthranilate <=> 1-(2-Carboxyphenylamino)-1-deoxy-D-ribulose 5-phosphate (R03509, EC 5.3.1.24). Catalysed by phosphoribosyl isomerase A: RA11412_1292.
(4) 1-(2-Carboxyphenylamino)-1-deoxy-D-ribulose 5-phosphate <=> Indoleglycerol phosphate. 1-(2-Carboxyphenylamino)-1-deoxy-D-ribulose 5-phosphate <=> Indoleglycerol phosphate + CO2 + H2O (R03508, EC 4.1.1.48). Catalysed by indole-3-glycerol phosphate synthase: RA11412_1637.
(5) Indoleglycerol phosphate <=> L-Tryptophan. L-Serine + Indoleglycerol phosphate <=> L-Tryptophan + D-Glyceraldehyde 3-phosphate + H2O (R02722, EC 4.2.1.20). Catalysed by tryptophan synthase alpha chain: RA11412_1639; tryptophan synthase beta chain: RA11412_1638.

## Phenylalanine biosynthesis, chorismate => phenylpyruvate => phenylalanine (module M00024, partly present)
(1) Chorismate <=> Prephenate (R01715, EC 5.4.99.5). Catalysed by chorismate mutase: RA11412_2306.
(2) Prephenate => Phenylpyruvate. Prephenate <=> Phenylpyruvate + H2O + CO2 (R01373, EC 4.2.1.51). Catalysed by prephenate dehydratase: RA11412_0672.
(3) Phenylpyruvate <=> L-Phenylalanine. L-Phenylalanine + 2-Oxoglutarate <=> Phenylpyruvate + L-Glutamate (R00694, EC 2.6.1.1, 2.6.1.9). Catalysed by aspartate aminotransferase: RA11412_2626; histidinol-phosphate aminotransferase: RA11412_0197.

## Tyrosine biosynthesis, chorismate => HPP => tyrosine (module M00025, partly present)
(1) Chorismate <=> Prephenate. Reaction R01715 (RA11412_2306), as in step 1 of module M00024.
(2) Prephenate <=> 3-(4-Hydroxyphenyl)pyruvate. Prephenate + NAD+ <=> 3-(4-Hydroxyphenyl)pyruvate + CO2 + NADH + H+ (R01728, EC 1.3.1.12). Catalysed by prephenate dehydrogenase: RA11412_1342.
(3) 3-(4-Hydroxyphenyl)pyruvate <=> L-Tyrosine. L-Tyrosine + 2-Oxoglutarate <=> 3-(4-Hydroxyphenyl)pyruvate + L-Glutamate (R00734, EC 2.6.1.1, 2.6.1.9). Catalysed by aspartate aminotransferase: RA11412_2626; histidinol-phosphate aminotransferase: RA11412_0197.

## Further reactions
- L-Arogenate => L-Phenylalanine. L-Arogenate <=> L-Phenylalanine + H2O + CO2 (R00691, EC 4.2.1.51). Catalysed by prephenate dehydratase: RA11412_0672.
- Indoleglycerol phosphate <=> Indole. Indoleglycerol phosphate <=> Indole + D-Glyceraldehyde 3-phosphate (R02340, EC 4.2.1.20). Catalysed by tryptophan synthase alpha chain: RA11412_1639; tryptophan synthase beta chain: RA11412_1638.
- Indole => L-Tryptophan. L-Serine + Indole <=> L-Tryptophan + H2O (R00674, EC 4.2.1.20). Catalysed by tryptophan synthase alpha chain: RA11412_1639; tryptophan synthase beta chain: RA11412_1638.

## Modules complete in this genome
- Shikimate pathway, phosphoenolpyruvate + erythrose-4P => chorismate (M00022)
